Organism: Mus musculus (translated from human by orthology)

Regulation collected from pathway and interaction resources:
1. Cxcr1 (C-X-C chemokine receptor type 1) inhibits [this gene product] [CellCall, DIP, HINT, HPMR, HPRD, InnateDB, SPIKE, Wang; PMID 10216072, 8550564, 8702798, 9195914, 12549928, 12628493, 1379593, 7592830, 8662882, 8940121, 9126332, 9260277, 12964882, 16189514]
2. Cxcr2 (C-X-C chemokine receptor type 2) inhibits [this gene product] [CellCall, DIP, HINT, HPMR, HPRD, InnateDB, SPIKE, Wang; PMID 10216072, 8550564, 8702798, 9195914, 12549928, 12628493, 1379593, 7592830, 8662882, 8940121, 9126332, 9260277, 12964882, 16189514]
3. Fzd3 (Frizzled-3) activates [this gene product] [SIGNOR; PMID 14977528, 17251915]
4. Foxl2 (Forkhead box protein L2) activates [this gene product] [SPIKE; PMID 17360647]
5. Smo (Protein smoothened) activates [this gene product] [SIGNOR; PMID 16885213]
6. Signalling regulators without a cited paper, each activates [this gene product]: Edn1, Il12b, Il12rb1, Il23a, Il23r, Il4, Jak2, Mdk, Tnf, Tyk2 [Wang]; Jun, Nfkb1 [KEGG]
7. Signalling regulators without a cited paper, each inhibits [this gene product]: Tp53 [Wang]
8. Rela (Transcription factor p65) induces transcription of [this gene product] [CytReg, ExTRI, HOCOMOCO, IntAct, JASPAR, KEGG, RegNetwork, TFactS, TRED, TRRUST, DoRothEA confidence A; PMID 10530453, 11112786, 12914794, 14597166, 15132979, 15666090, 15722553, 15958549, 16040075, 16166378, 16617094, 16799643, 16825293, 17363596, 17449583, 18362169, 21507677, 24634218, 25734337, 27076634, 27889620, 28266569, 8530498]
9. Nfkb1 (Nuclear factor NF-kappa-B p105 subunit) induces transcription of [this gene product] [CytReg, ExTRI, KEGG, RegNetwork, TFactS, TRED, TRRD, TRRUST, DoRothEA confidence A; PMID 10530453, 11112786, 15132979, 15722553, 15958549, 16040075, 17363596, 28266569, 7479086, 8530498]
10. Jun (Transcription factor Jun) induces transcription of [this gene product] [ARACNe-GTEx, CytReg, ExTRI, GEREDB, KEGG, NTNU.Curated, DoRothEA confidence D; PMID 11115149, 12914794, 14597166, 15666090, 19299558]
11. Sp1 induces transcription of [this gene product] [CytReg, ExTRI, GEREDB, NTNU.Curated, RegNetwork, TRED, TRRUST, DoRothEA confidence A; PMID 11112786, 11115149, 15666090, 7479086]
12. Egr1 (Early growth response protein 1) induces transcription of [this gene product] [ExTRI, GEREDB, NTNU.Curated; PMID 16423862, 23872552]
13. Hmga1 (High mobility group protein HMG-I/HMG-Y) induces transcription of [this gene product] [CytReg, ExTRI, TRRUST, DoRothEA confidence D; PMID 11112786, 7479086]
14. Mta1 (Metastasis-associated protein MTA1) induces transcription of [this gene product] [ExTRI, SIGNOR; PMID 18719363, 20702415]
15. Rel induces transcription of [this gene product] [CytReg, JASPAR, RegNetwork, TRED, DoRothEA confidence C; PMID 15722553, 16166378]
16. Tp53 (Cellular tumor antigen p53) induces transcription of [this gene product] [ExTRI, NTNU.Curated; PMID 15132979, 19258312]
17. Ar (Androgen receptor) regulates transcription of [this gene product] [HTRIdb; PMID 20610535]
18. Atf3 (Cyclic AMP-dependent transcription factor ATF-3) represses transcription of [this gene product] [ExTRI, NTNU.Curated; PMID 24470589]
19. Atf4 (Cyclic AMP-dependent transcription factor ATF-4) induces transcription of [this gene product] [CytReg; PMID 16931790]
20. Atf7 induces transcription of [this gene product] [CytReg; PMID 26322480]
21. Bcl6 (B-cell lymphoma 6 protein homolog) induces transcription of [this gene product] [CytReg; PMID 21106671]
22. Brca1 (Breast cancer type 1 susceptibility protein homolog) represses transcription of [this gene product] [TRRUST; PMID 22120723]
23. Cebpd (CCAAT/enhancer-binding protein delta) induces transcription of [this gene product] [SIGNOR, TRRUST, DoRothEA confidence D; PMID 23028973]
24. Etv5 (ETS translocation variant 5) induces transcription of [this gene product] [CytReg; PMID 24486067]
25. Fli1 (Friend leukemia integration 1 transcription factor) induces transcription of [this gene product] [CytReg; PMID 27889620]
26. Fos (Protein c-Fos) induces transcription of [this gene product] [ARACNe-GTEx, ExTRI, KEGG, DoRothEA confidence D; PMID 21507677]
27. Gata3 (Trans-acting T-cell-specific transcription factor GATA-3) inhibits (majority of sources) or activates [this gene product] [CytReg, TRRUST, DoRothEA confidence D; PMID 22120723]
28. Gm28047 induces transcription of [this gene product] [CytReg; PMID 26322480]
29. Hes1 (Transcription factor HES-1) represses transcription of [this gene product] [Pavlidis2021; PMID 27322654]
30. Hsf1 (Heat shock factor protein 1) induces transcription of [this gene product] [CytReg, ExTRI; PMID 21266308]
31. Klf6 induces transcription of [this gene product] [CytReg, IntAct, DoRothEA confidence D; PMID 24634218]
32. Myc (Myc proto-oncogene protein) induces transcription of [this gene product] [ARACNe-GTEx, DoRothEA-A, HTRI, HTRIdb, RegNetwork, TRED, DoRothEA confidence A; PMID 12695333]
33. Parp1 regulates transcription of [this gene product] [TRRUST; PMID 11112786]
34. Pgr (Progesterone receptor) induces transcription of [this gene product] [ExTRI, NTNU.Curated; PMID 23747964]
35. Smad1 (SMAD family member 1) induces transcription of [this gene product] [CytReg, ExTRI, TRRUST, DoRothEA confidence D; PMID 17363596]
36. Smad2 (SMAD family member 2) induces transcription of [this gene product] [CytReg; PMID 26252654]
37. Smad3 (SMAD family member 3) induces transcription of [this gene product] [CytReg; PMID 26252654]
38. Sp3 (Transcription factor Sp3) represses transcription of [this gene product] [CytReg, RegNetwork, TRED, DoRothEA confidence D; PMID 7479086]
39. Tfap2c (Transcription factor AP-2 gamma) induces transcription of [this gene product] [ExTRI, NTNU.Curated; PMID 21134476]
40. Tfap2e (Transcription factor AP-2-epsilon) induces transcription of [this gene product] [CytReg; PMID 21134476]
41. Vdr (Vitamin D3 receptor) induces transcription of [this gene product] [CytReg; PMID 24250750]
42. Transcription factors without a cited paper, each regulates transcription of [this gene product]: Cebpb [ENCODE-proximal, KEGG]; Foxl2 [TFe, DoRothEA confidence A]
43. Transcription factors without a cited paper, each induces transcription of [this gene product]: Relb [TFactS]
44. Binding partners, no direction known: [this gene product] [HINT, HPRD, InnateDB; PMID 10600366, 7806518, 8089846, 8397104]

Target: Cxcl2
Identifier: P10889
Protein name: C-X-C motif chemokine 2